Regulon: LOC103325772 targets
Species: Prunus mume
Database: PlantRegMap
Product: NAC (No Apical Meristem) domain transcriptional regulator superfamily protein
Method: promoter motif matches that lie in conserved elements or pass the FunTFBS conservation filter

Targets with a functional binding site (FunTFBS) (16):
LOC103334159, LOC103335811, LOC103321729, LOC103325642, LOC103336057, LOC103335278, LOC103330772, LOC103319880, LOC103327393, LOC103332468, LOC103342015, LOC103324926, LOC103340150, LOC103339271, LOC103340338, LOC107881582

Targets with a motif in a conserved element (76):
LOC103324065 LOC103340156 LOC103326349 LOC103334380 LOC103336418 LOC103318881 LOC103340772 LOC107881357 LOC103319303 LOC103334191 LOC107881323 LOC103334025 LOC103330267 LOC103329407 LOC103332677 LOC103339532 LOC103342268 LOC103329667 LOC103324017 LOC103330592 LOC103338951 LOC103333771 LOC103332237 LOC103320331 LOC103321401
LOC103324800 LOC103344017 LOC103340450 LOC103338889 LOC103326987 LOC103328487 LOC103329351 LOC103324516 LOC103338477 LOC103339932 LOC103338216 LOC103334010 LOC103332605 LOC103332274 LOC103332602 LOC103335592 LOC103342808 LOC103337822 LOC103342463 LOC103338499 LOC103335637 LOC103322572 LOC103332943 LOC107881613 LOC103321235
LOC103340270 LOC103337162 LOC103321383 LOC103321096 LOC103337357 LOC107881485 LOC103340440 LOC103320849 LOC103330743 LOC107881883 LOC103328238 LOC103321900 LOC103326252 LOC103329862 LOC103327476 LOC103333305 LOC103321982 LOC103333013 LOC103329683 LOC103325117 LOC103325810 LOC103328395 LOC103319127 LOC103330894 LOC103334052
LOC103324279
